A KEGG organism pathway
Organism: Breoghania sp. L-A4 (Prokaryotes > Bacteria > Alphaproteobacteria > Breoghania)
Genes are placed on KEGG's reference pathway by orthology. The organism may not use every step.

## Genes
D1F64_11600: CoA transferase [K01796; EC 5.1.99.4]
D1F64_16055: long-chain fatty acid--CoA ligase [K01897; EC 6.2.1.3]
D1F64_20085: long-chain fatty acid--CoA ligase [K01897; EC 6.2.1.3]
D1F64_01795: NAD(+) diphosphatase [K03426; EC 3.6.1.22]
D1F64_03795: MCD, Malonyl-CoA decarboxylase MCD [K01578; EC 4.1.1.9]
D1F64_09825: aminotransferase class V-fold PLP-dependent enzyme [K00830; EC 2.6.1.44, 2.6.1.45, 2.6.1.51]
D1F64_17090: aminotransferase class V-fold PLP-dependent enzyme [K00830; EC 2.6.1.44, 2.6.1.45, 2.6.1.51]
D1F64_20230: aminotransferase class V-fold PLP-dependent enzyme [K00830; EC 2.6.1.44, 2.6.1.45, 2.6.1.51]
D1F64_15590: NADP-dependent isocitrate dehydrogenase [K00031; EC 1.1.1.42]
D1F64_15620: NADP-dependent isocitrate dehydrogenase [K00031; EC 1.1.1.42]
D1F64_07390: superoxide dismutase [K04564; EC 1.15.1.1]

This pathway is Peroxisome - Breoghania sp. L-A4.
KEGG pathway brn04146
Class: Cellular Processes > Transport and catabolism
